Galactose metabolism in Clostridium saccharolyticum WM1
Subsystem of AGORA2 Clostridium saccharolyticum WM1, a genome-scale metabolic model of Clostridium saccharolyticum WM1, version 2.01. It holds 5 reactions and 8 genes.

1. b-galactosidase, EC 3.2.1.23
   H2O + Lactose -> D-Galactose + D-glucose  (cytosol)
   Genes: CLOSA_RS15010 or CLOSA_RS08710 or CLOSA_RS07805

2. Galactokinase, EC 2.7.1.6
   ATP + D-Galactose -> ADP + D-galactopyranose 1-phosphate + H+  (cytosol)
   Genes: CLOSA_RS16065

3. Galactose-1-Phosphate Uridylyltransferase, EC 2.7.7.10, 2.7.7.64
   D-galactopyranose 1-phosphate + H+ + UTP <-> Diphosphate + UDP-D-galactose(2-)  (cytosol)
   Genes: CLOSA_RS10830

4. UDPglucose 4-Epimerase, EC 5.1.3.2
   UDPglucose <-> UDP-D-galactose(2-)  (cytosol)
   Genes: CLOSA_RS02940 or CLOSA_RS20005 or CLOSA_RS14605

5. UDPglucose-Hexose-1-Phosphate Uridylyltransferase, EC 2.7.7.12
   D-galactopyranose 1-phosphate + UDPglucose <-> D-Glucose 1-phosphate + UDP-D-galactose(2-)  (cytosol)

Genes: CLOSA_RS16065, CLOSA_RS10830, CLOSA_RS15010, CLOSA_RS08710, CLOSA_RS07805, CLOSA_RS02940, CLOSA_RS20005, CLOSA_RS14605